XMP biosynthesis via de novo pathway in Silvanigrella aquatica

Class: Purine metabolism. Proteins placed by automatic annotation (unreviewed entries).

Sub-pathway: XMP from IMP
Step 1 of 1: IMP dehydrogenase (EC 1.1.1.205). Genes: guaB (AXG55_13570, A0A1L4D3R8)
  IMP + NAD(+) + H2O = XMP + NADH + H(+) [RHEA:11708]
